Organism: Citrus clementina
Source: MapMan bin assignment (PLAZA 5.0)

Genes assigned to this bin (1):
- LOC18032435 (proteasome subunit beta type-2-A)

MapMan bin: Protein homeostasis > ubiquitin-proteasome system > 26S proteasome > 20S core particle > beta-type components > component beta type-4
Identifier: 19.2.5.1.2.4
Parent bin: Protein homeostasis > ubiquitin-proteasome system > 26S proteasome > 20S core particle > beta-type components
